Protoheme biosynthesis in Parahaemophilus pittmaniae

Class: Porphyrin-containing compound metabolism. Proteins placed by automatic annotation (unreviewed entries).

Sub-pathway: protoheme from protoporphyrin-IX
Step 1 of 1: protoporphyrin ferrochelatase (EC 4.98.1.1); coproporphyrin ferrochelatase (EC 4.99.1.9). Genes: hemH_2 (NCTC13335_01404, A0A377IZC2)
  heme b + 2 H(+) = protoporphyrin IX + Fe(2+) [RHEA:22584]
  Fe-coproporphyrin III + 2 H(+) = coproporphyrin III + Fe(2+) [RHEA:49572]

Not placed at a step:
Other members. Genes: hemY (NCTC13335_00461, A0A377IYK4)
